Coenzyme A biosynthesis in Halanaerobium saccharolyticum subsp. saccharolyticum DSM 6643

Class: Cofactor biosynthesis. Proteins placed by automatic annotation (unreviewed entries).

Sub-pathway: CoA from (R)-pantothenate
Step 1 of 5: pantothenate kinase (EC 2.7.1.33). Genes: coaX (HSACCH_00054, M5DXQ2)
  (R)-pantothenate + ATP = (R)-4'-phosphopantothenate + ADP + H(+) [RHEA:16373]
Step 3 of 5: phosphopantothenoylcysteine decarboxylase (EC 4.1.1.36); phosphopantothenate--cysteine ligase (CTP) (EC 6.3.2.5). Genes: coaBC (HSACCH_01413, M5E176)
  N-[(R)-4-phosphopantothenoyl]-L-cysteine + H(+) = (R)-4'-phosphopantetheine + CO2 [RHEA:16793]
  (R)-4'-phosphopantothenate + L-cysteine + CTP = N-[(R)-4-phosphopantothenoyl]-L-cysteine + CMP + diphosphate + H(+) [RHEA:19397]
Step 4 of 5: pantetheine-phosphate adenylyltransferase (EC 2.7.7.3). Genes: coaD (HSACCH_01389, M5E136)
  (R)-4'-phosphopantetheine + ATP + H(+) = 3'-dephospho-CoA + diphosphate [RHEA:19801]
Step 5 of 5: dephospho-CoA kinase (EC 2.7.1.24). Genes: mgsA (HSACCH_00331, M5EB84)
  3'-dephospho-CoA + ATP = ADP + CoA + H(+) [RHEA:18245]
